Organism: Zoysia japonica ssp. nagirizaki
Source: MapMan bin assignment (PLAZA 5.0)

Genes assigned to this bin (2):
- Zjn_sc00027.1.g06620.1.sm.mk
- Zjn_sc00012.1.g07420.1.sm.mk

MapMan bin: Cellular respiration > oxidative phosphorylation > NADH dehydrogenase complex > non-core modules > alpha subcomplex > component NDUFA1
Identifier: 2.4.1.4.1.1
Parent bin: Cellular respiration > oxidative phosphorylation > NADH dehydrogenase complex > non-core modules > alpha subcomplex
